Path2Models BMID000000142260: Fatty acid biosynthesis
Organism: Candidatus Nitrosopumilus koreensis AR1
9 reactions and 3 genes.
The model assigns no subsystems; reactions are grouped by the KEGG pathway of their KEGG reaction, so a group may be only a fragment of its pathway. Arrows are two-way because the pipeline did not curate directions.

reaction | equation | compartment | EC | gene rule | PMID
MNXR192_i: R07763 | H(+) + 3-Oxostearoyl-[acp] + NADPH <=> 3-Hydroxyoctadecanoyl-[acp] + NADP(+) | intracellular | 1.1.1.100 | NKOR_RS00565 or NKOR_RS03230 | -
MNXR190_i: (3R)-3-Hydroxypalmitoyl-[acyl-carrier-protein]:NADP+ oxidoreductase | H(+) + 3-oxopalmitoyl-[acyl-carrier protein] + NADPH <=> (3R)-3-Hydroxypalmitoyl-[acyl-carrier protein] + NADP(+) | intracellular | 1.1.1.100, 2.3.1.85, 2.3.1.86 | NKOR_RS00565 or NKOR_RS03230 | -
MNXR188_i: (3R)-3-Hydroxytetradecanoyl-[acyl-carrier-protein]:NADP+ oxidoreductase | H(+) + 3-Oxotetradecanoyl-[acp] + NADPH <=> (3R)-3-Hydroxytetradecanoyl-[acyl-carrier protein] + NADP(+) | intracellular | 1.1.1.100, 2.3.1.85, 2.3.1.86 | NKOR_RS00565 or NKOR_RS03230 | -
MNXR186_i: (3R)-3-Hydroxydodecanoyl-[acyl-carrier-protein]:NADP+ oxidoreductase | H(+) + 3-Oxododecanoyl-[acp] + NADPH <=> (R)-3-Hydroxydodecanoyl-[acp] + NADP(+) | intracellular | 1.1.1.100, 2.3.1.85, 2.3.1.86 | NKOR_RS00565 or NKOR_RS03230 | -
MNXR185_i: (3R)-3-Hydroxydecanoyl-[acyl-carrier-protein]:NADP+ oxidoreductase | H(+) + 3-Oxodecanoyl-[acp] + NADPH <=> (3R)-3-Hydroxydecanoyl-[acyl-carrier protein] + NADP(+) | intracellular | 1.1.1.100, 2.3.1.85, 2.3.1.86 | NKOR_RS00565 or NKOR_RS03230 | -
MNXR196_i: (3R)-3-Hydroxyoctanoyl-[acyl-carrier-protein]:NADP+ oxidoreductase | H(+) + 3-Oxooctanoyl-[acp] + NADPH <=> (3R)-3-Hydroxyoctanoyl-[acyl-carrier protein] + NADP(+) | intracellular | 1.1.1.100, 2.3.1.85, 2.3.1.86 | NKOR_RS00565 or NKOR_RS03230 | -
MNXR195_i: (3R)-3-Hydroxyhexanoyl-[acyl-carrier-protein]:NADP+ oxidoreductase | H(+) + 3-Oxohexanoyl-[acp] + NADPH <=> (R)-3-Hydroxyhexanoyl-[acp] + NADP(+) | intracellular | 1.1.1.100, 2.3.1.85, 2.3.1.86 | NKOR_RS00565 or NKOR_RS03230 | -
MNXR15709_i: (3R)-3-Hydroxybutanoyl-[acyl-carrier protein]:NADP+ oxidoreductase | H(+) + acetoacetyl-[acyl-carrier protein] + NADPH <=> NADP(+) + (3R)-3-Hydroxybutanoyl-[acyl-carrier protein] | intracellular | 1.1.1.100, 2.3.1.85, 2.3.1.86 | NKOR_RS00565 or NKOR_RS03230 | -
MNXR358_i: Acetyl-CoA:carbon-dioxide ligase (ADP-forming) | H(+) + malonyl-CoA(5-) + ADP + phosphate <=> acetyl-CoA(4-) + ATP + bicarbonate | intracellular | 6.4.1.2 | NKOR_RS01225 | -